Pathway: Steroid degradation - Caldimonas brevitalea
KEGG pathway pbh00984
Organism: Caldimonas brevitalea (Prokaryotes > Bacteria > Betaproteobacteria > Caldimonas)
The steps and any description are KEGG's general ones. This genome's genes are matched to them by orthology.
Class: Metabolism > Xenobiotics biodegradation and metabolism

Reactions
- (2E)-3-[(3aS,4S,5R,7aS)-5-Hydroxy-7a-methyl-1-oxooctahydro-1H-inden-4-yl]prop-2-enoyl-CoA => 3-[(3aS,4S,5R,7aS)-5-Hydroxy-7a-methyl-1-oxooctahydro-1H-inden-4-yl]-3-hydroxypropanoyl-CoA. (2E)-3-[(3aS,4S,5R,7aS)-5-Hydroxy-7a-methyl-1-oxooctahydro-1H-inden-4-yl]prop-2-enoyl-CoA + H2O <=> 3-[(3aS,4S,5R,7aS)-5-Hydroxy-7a-methyl-1-oxooctahydro-1H-inden-4-yl]-3-hydroxypropanoyl-CoA (R13477, EC 4.2.1.-). Catalysed by enoyl-CoA hydratase: AAW51_1302.
- 3-[(3aS,4S,5R,7aS)-5-Hydroxy-7a-methyl-1-oxooctahydro-1H-inden-4-yl]-3-oxopropanoyl-CoA => Acetyl-CoA + (3aS,4S,5R,7aS)-5-Hydroxy-7a-methyl-1-oxooctahydro-1H-indene-4-carboxyl-CoA. 3-[(3aS,4S,5R,7aS)-5-Hydroxy-7a-methyl-1-oxooctahydro-1H-inden-4-yl]-3-oxopropanoyl-CoA + CoA <=> (3aS,4S,5R,7aS)-5-Hydroxy-7a-methyl-1-oxooctahydro-1H-indene-4-carboxyl-CoA + Acetyl-CoA (R13479, EC 2.3.1.16). Catalysed by acetyl-CoA acyltransferase: AAW51_2607, fadA (AAW51_4537), fadA (AAW51_5134).
- 9-Carboxy-6-methyl-3,7-dioxononanoyl-CoA => Acetyl-CoA + 7-Carboxy-4-methyl-5-oxoheptanoyl-CoA. 9-Carboxy-6-methyl-3,7-dioxononanoyl-CoA + CoA <=> 7-Carboxy-4-methyl-5-oxoheptanoyl-CoA + Acetyl-CoA (R13483, EC 2.3.1.16). Catalysed by acetyl-CoA acyltransferase: AAW51_2607, fadA.
- (25R)-3-Oxocholest-4-en-26-oyl-CoA <=> (25S)-3-Oxocholest-4-en-26-oyl-CoA (R13462, EC 5.1.99.4). Catalysed by alpha-methylacyl-CoA racemase: AAW51_3337.
- 3,24-Dioxocholest-4-en-26-oyl-CoA => Propanoyl-CoA + 3-Oxochol-4-en-24-oyl-CoA. 3,24-Dioxocholest-4-en-26-oyl-CoA + CoA <=> 3-Oxochol-4-en-24-oyl-CoA + Propanoyl-CoA (R13467, EC 2.3.1.16). Catalysed by acetyl-CoA acyltransferase: AAW51_2607, fadA.
- 3,22-Dioxochol-4-en-24-oyl-CoA => Acetyl-CoA + 3-Oxopregnene-20-carboxyl-CoA. 3,22-Dioxochol-4-en-24-oyl-CoA + CoA <=> 3-Oxopregnene-20-carboxyl-CoA + Acetyl-CoA (R13471, EC 2.3.1.16). Catalysed by acetyl-CoA acyltransferase: AAW51_2607, fadA.
